A KEGG organism pathway
Organism: Micromonospora endophytica (Prokaryotes > Bacteria > Actinomycetota > Micromonospora)
The steps and any description are KEGG's general ones. This genome's genes are matched to them by orthology.
Only part of this genome's gene assignments is listed here.

Reaction sequence 1:
1) Pyruvate + Thiamin diphosphate => 2-(alpha-Hydroxyethyl)thiamine diphosphate. Pyruvate + Thiamin diphosphate <=> 2-(alpha-Hydroxyethyl)thiamine diphosphate + CO2 (R00014, EC 1.2.4.1). Catalysed by pyruvate dehydrogenase E1 component: Jiend_14960, Jiend_43840.
2) 2-(alpha-Hydroxyethyl)thiamine diphosphate + Enzyme N6-(lipoyl)lysine <=> [Dihydrolipoyllysine-residue acetyltransferase] S-acetyldihydrolipoyllysine + Thiamin diphosphate (R03270, EC 1.2.4.1). Catalysed by pyruvate dehydrogenase E1 component: Jiend_14960, Jiend_43840.
3) [Dihydrolipoyllysine-residue acetyltransferase] S-acetyldihydrolipoyllysine => Acetyl-CoA + Enzyme N6-(dihydrolipoyl)lysine. Acetyl-CoA + Enzyme N6-(dihydrolipoyl)lysine <=> CoA + [Dihydrolipoyllysine-residue acetyltransferase] S-acetyldihydrolipoyllysine (R02569, EC 2.3.1.12). Catalysed by pyruvate dehydrogenase E2 component (dihydrolipoyllysine-residue acetyltransferase): Jiend_44700.
Alternative to steps 1-3: Pyruvate => Acetyl-CoA. Pyruvate + CoA + NAD+ <=> Acetyl-CoA + CO2 + NADH + H+ (R00209, EC 1.2.1.104). Catalysed by pyruvate dehydrogenase E1 component: Jiend_14960, Jiend_43840; dihydrolipoyl dehydrogenase: pdhD_2 (Jiend_44710); pyruvate dehydrogenase E2 component (dihydrolipoyllysine-residue acetyltransferase): Jiend_44700.
4) Enzyme N6-(dihydrolipoyl)lysine <=> Enzyme N6-(lipoyl)lysine. Enzyme N6-(dihydrolipoyl)lysine + NAD+ <=> Enzyme N6-(lipoyl)lysine + NADH + H+ (R07618, EC 1.8.1.4). Catalysed by dihydrolipoyl dehydrogenase: pdhD_2.

Reaction sequence 2:
1) Octanoyl-[acp] => [Lipoyl-carrier protein E2]-N6-octanoyl-L-lysine. Octanoyl-[acp] + Lipoyl-carrier protein E2 <=> [Lipoyl-carrier protein E2]-N6-octanoyl-L-lysine + Acyl-carrier protein (R12427, EC 2.3.1.181). Catalysed by lipoyl(octanoyl) transferase: lipB (Jiend_44620).
2) [Lipoyl-carrier protein E2]-N6-octanoyl-L-lysine => Enzyme N6-(dihydrolipoyl)lysine. [Lipoyl-carrier protein E2]-N6-octanoyl-L-lysine + [Fe-S] cluster scaffold protein carrying a [4Fe-4S]2+ cluster + 2 S-Adenosyl-L-methionine + 2 Reduced [2Fe-2S] ferredoxin + 8 H+ <=> Enzyme N6-(dihydrolipoyl)lysine + [Fe-S] cluster scaffold protein + 2 Hydrogen sulfide + 4 Fe2+ + 2 L-Methionine + 2 5'-Deoxyadenosine + 2 Oxidized [2Fe-2S] ferredoxin (R12423, EC 2.8.1.8). Catalysed by lipoyl synthase: lipA (Jiend_44600).
3) From the substrate of step 1: Octanoyl-[acp] => [Glycine cleavage system H]-N6-octanoyl-L-lysine. Octanoyl-[acp] + Glycine cleavage system H <=> [Glycine cleavage system H]-N6-octanoyl-L-lysine + Acyl-carrier protein (R12428, EC 2.3.1.181). Catalysed by lipoyl(octanoyl) transferase: lipB.
4) [Glycine cleavage system H]-N6-octanoyl-L-lysine => Dihydrolipoylprotein. [Glycine cleavage system H]-N6-octanoyl-L-lysine + [Fe-S] cluster scaffold protein carrying a [4Fe-4S]2+ cluster + 2 S-Adenosyl-L-methionine + 2 Reduced [2Fe-2S] ferredoxin + 8 H+ <=> Dihydrolipoylprotein + [Fe-S] cluster scaffold protein + 2 Hydrogen sulfide + 4 Fe2+ + 2 L-Methionine + 2 5'-Deoxyadenosine + 2 Oxidized [2Fe-2S] ferredoxin (R12424, EC 2.8.1.8). Catalysed by lipoyl synthase: lipA.

Reaction sequence 3:
1) Glycine + Lipoylprotein <=> [Protein]-S8-aminomethyldihydrolipoyllysine + CO2 (R03425, EC 1.4.4.2). Catalysed by glycine cleavage system P protein (glycine dehydrogenase): gcvP (Jiend_60630).
2) [Protein]-S8-aminomethyldihydrolipoyllysine + Tetrahydrofolate <=> Dihydrolipoylprotein + 5,10-Methylenetetrahydrofolate + Ammonia (R04125, EC 2.1.2.10). Catalysed by glycine cleavage system T protein (aminomethyltransferase): gcvT (Jiend_44740).
3) Dihydrolipoylprotein <=> Lipoylprotein. Dihydrolipoylprotein + NAD+ <=> Lipoylprotein + NADH + H+ (R03815, EC 1.8.1.4). Catalysed by dihydrolipoyl dehydrogenase: pdhD_2.
4) From the substrate of step 2: Glycine + Tetrahydrofolate => Ammonia + 5,10-Methylenetetrahydrofolate. Glycine + Tetrahydrofolate + NAD+ <=> 5,10-Methylenetetrahydrofolate + Ammonia + CO2 + NADH + H+ (R01221, EC 1.4.1.27). Catalysed by glycine cleavage system P protein (glycine dehydrogenase): gcvP; dihydrolipoyl dehydrogenase: pdhD_2; glycine cleavage system T protein (aminomethyltransferase): gcvT; glycine cleavage system H protein: gcvH (Jiend_60720).

Further reactions:
Links Enzyme N6-(dihydrolipoyl)lysine + 2-Methylpropanoyl-CoA and [Dihydrolipoyllysine-residue (2-methylpropanoyl)transferase] S-(2-methylpropanoyl)dihydrolipoyllysine. 2-Methylpropanoyl-CoA + Enzyme N6-(dihydrolipoyl)lysine <=> CoA + [Dihydrolipoyllysine-residue (2-methylpropanoyl)transferase] S-(2-methylpropanoyl)dihydrolipoyllysine (R02662, EC 2.3.1.168). Catalysed by 2-oxoisovalerate dehydrogenase E2 component (dihydrolipoyl transacylase): Jiend_01230, Jiend_27330.
Links Enzyme N6-(dihydrolipoyl)lysine + (S)-2-Methylbutanoyl-CoA and [Dihydrolipoyllysine-residue (2-methylpropanoyl)transferase] S-(2-methylbutanoyl)dihydrolipoyllysine. (S)-2-Methylbutanoyl-CoA + Enzyme N6-(dihydrolipoyl)lysine <=> CoA + [Dihydrolipoyllysine-residue (2-methylpropanoyl)transferase] S-(2-methylbutanoyl)dihydrolipoyllysine (R03174, EC 2.3.1.168). Catalysed by 2-oxoisovalerate dehydrogenase E2 component (dihydrolipoyl transacylase): Jiend_01230, Jiend_27330.
Links Enzyme N6-(dihydrolipoyl)lysine + 3-Methylbutanoyl-CoA and [Dihydrolipoyllysine-residue (2-methylpropanoyl)transferase] S-(3-methylbutanoyl)dihydrolipoyllysine. 3-Methylbutanoyl-CoA + Enzyme N6-(dihydrolipoyl)lysine <=> CoA + [Dihydrolipoyllysine-residue (2-methylpropanoyl)transferase] S-(3-methylbutanoyl)dihydrolipoyllysine (R04097, EC 2.3.1.168). Catalysed by 2-oxoisovalerate dehydrogenase E2 component (dihydrolipoyl transacylase): Jiend_01230, Jiend_27330.
2-Oxoglutarate + Thiamin diphosphate => 3-Carboxy-1-hydroxypropyl-ThPP. 2-Oxoglutarate + Thiamin diphosphate <=> 3-Carboxy-1-hydroxypropyl-ThPP + CO2 (R00621, EC 1.2.4.2). Catalysed by multifunctional 2-oxoglutarate metabolism enzyme: kgd (Jiend_38860).
3-Carboxy-1-hydroxypropyl-ThPP + Enzyme N6-(lipoyl)lysine <=> [Dihydrolipoyllysine-residue succinyltransferase] S-succinyldihydrolipoyllysine + Thiamin diphosphate (R03316, EC 1.2.4.2). Catalysed by multifunctional 2-oxoglutarate metabolism enzyme: kgd.
Links Thiamin diphosphate + 3-Methyl-2-oxobutanoic acid and 2-Methyl-1-hydroxypropyl-ThPP. 3-Methyl-2-oxobutanoic acid + Thiamin diphosphate <=> 2-Methyl-1-hydroxypropyl-ThPP + CO2 (R07599, EC 1.2.4.4). Catalysed by 2-oxoisovalerate dehydrogenase E1 component subunit alpha: pdhA_1 (Jiend_01250), pdhA_2 (Jiend_27310); 2-oxoisovalerate dehydrogenase E1 component subunit beta: Jiend_01240, Jiend_27320; 2-oxoisovalerate dehydrogenase E1 component: Jiend_43870.
Links 2-Methyl-1-hydroxypropyl-ThPP + Enzyme N6-(lipoyl)lysine and Thiamin diphosphate + [Dihydrolipoyllysine-residue (2-methylpropanoyl)transferase] S-(2-methylpropanoyl)dihydrolipoyllysine. 2-Methyl-1-hydroxypropyl-ThPP + Enzyme N6-(lipoyl)lysine <=> [Dihydrolipoyllysine-residue (2-methylpropanoyl)transferase] S-(2-methylpropanoyl)dihydrolipoyllysine + Thiamin diphosphate (R07600, EC 1.2.4.4). Catalysed by 2-oxoisovalerate dehydrogenase E1 component subunit alpha: pdhA_1, pdhA_2; 2-oxoisovalerate dehydrogenase E1 component subunit beta: Jiend_01240, Jiend_27320; 2-oxoisovalerate dehydrogenase E1 component: Jiend_43870.
Links Thiamin diphosphate + 4-Methyl-2-oxopentanoate and 3-Methyl-1-hydroxybutyl-ThPP. 4-Methyl-2-oxopentanoate + Thiamin diphosphate <=> 3-Methyl-1-hydroxybutyl-ThPP + CO2 (R07601, EC 1.2.4.4). Catalysed by 2-oxoisovalerate dehydrogenase E1 component subunit alpha: pdhA_1, pdhA_2; 2-oxoisovalerate dehydrogenase E1 component subunit beta: Jiend_01240, Jiend_27320; 2-oxoisovalerate dehydrogenase E1 component: Jiend_43870.
Links 3-Methyl-1-hydroxybutyl-ThPP + Enzyme N6-(lipoyl)lysine and Thiamin diphosphate + [Dihydrolipoyllysine-residue (2-methylpropanoyl)transferase] S-(3-methylbutanoyl)dihydrolipoyllysine. 3-Methyl-1-hydroxybutyl-ThPP + Enzyme N6-(lipoyl)lysine <=> [Dihydrolipoyllysine-residue (2-methylpropanoyl)transferase] S-(3-methylbutanoyl)dihydrolipoyllysine + Thiamin diphosphate (R07602, EC 1.2.4.4). Catalysed by 2-oxoisovalerate dehydrogenase E1 component subunit alpha: pdhA_1, pdhA_2; 2-oxoisovalerate dehydrogenase E1 component subunit beta: Jiend_01240, Jiend_27320; 2-oxoisovalerate dehydrogenase E1 component: Jiend_43870.
Links Thiamin diphosphate + (S)-3-Methyl-2-oxopentanoic acid and 2-Methyl-1-hydroxybutyl-ThPP. (S)-3-Methyl-2-oxopentanoic acid + Thiamin diphosphate <=> 2-Methyl-1-hydroxybutyl-ThPP + CO2 (R07603, EC 1.2.4.4). Catalysed by 2-oxoisovalerate dehydrogenase E1 component subunit alpha: pdhA_1, pdhA_2; 2-oxoisovalerate dehydrogenase E1 component subunit beta: Jiend_01240, Jiend_27320; 2-oxoisovalerate dehydrogenase E1 component: Jiend_43870.
Links 2-Methyl-1-hydroxybutyl-ThPP + Enzyme N6-(lipoyl)lysine and Thiamin diphosphate + [Dihydrolipoyllysine-residue (2-methylpropanoyl)transferase] S-(2-methylbutanoyl)dihydrolipoyllysine. 2-Methyl-1-hydroxybutyl-ThPP + Enzyme N6-(lipoyl)lysine <=> [Dihydrolipoyllysine-residue (2-methylpropanoyl)transferase] S-(2-methylbutanoyl)dihydrolipoyllysine + Thiamin diphosphate (R07604, EC 1.2.4.4). Catalysed by 2-oxoisovalerate dehydrogenase E1 component subunit alpha: pdhA_1, pdhA_2; 2-oxoisovalerate dehydrogenase E1 component subunit beta: Jiend_01240, Jiend_27320; 2-oxoisovalerate dehydrogenase E1 component: Jiend_43870.
[Dihydrolipoyllysine-residue succinyltransferase] S-succinyldihydrolipoyllysine => Succinyl-CoA + Enzyme N6-(dihydrolipoyl)lysine. Succinyl-CoA + Enzyme N6-(dihydrolipoyl)lysine <=> CoA + [Dihydrolipoyllysine-residue succinyltransferase] S-succinyldihydrolipoyllysine (R02570, EC 2.3.1.61). Catalysed by multifunctional 2-oxoglutarate metabolism enzyme: kgd.

The pathway described above: Lipoic acid metabolism - Micromonospora endophytica
KEGG pathway meno00785
Class: Metabolism > Metabolism of cofactors and vitamins

Modules complete in this genome:
Glycine cleavage system (M00621)
Pyruvate oxidation, pyruvate => acetyl-CoA (M00307)
Lipoic acid biosynthesis, plants and bacteria, octanoyl-ACP => dihydrolipoyl-E2/H (M00881)
